A KEGG organism pathway
Organism: Paraburkholderia hospita (Prokaryotes > Bacteria > Betaproteobacteria > Paraburkholderia)
Genes are placed on KEGG's reference pathway by orthology. The organism may not use every step.

Reaction sequence 1:
Step 1: L-Leucine <=> 4-Methyl-2-oxopentanoate. L-Leucine + 2-Oxoglutarate <=> 4-Methyl-2-oxopentanoate + L-Glutamate (R01090, EC 2.6.1.42). Catalysed by branched-chain amino acid aminotransferase: C2L64_02525.
Step 2: 4-Methyl-2-oxopentanoate + Enzyme N6-(lipoyl)lysine => [Dihydrolipoyllysine-residue (2-methylpropanoyl)transferase] S-(3-methylbutanoyl)dihydrolipoyllysine. 4-Methyl-2-oxopentanoate + Thiamin diphosphate <=> 3-Methyl-1-hydroxybutyl-ThPP + CO2 (R07601, EC 1.2.4.4). Catalysed by 2-oxoisovalerate dehydrogenase E1 component subunit alpha: pdhA (C2L64_20320); 2-oxoisovalerate dehydrogenase E1 component subunit beta: C2L64_20325. Then: 3-Methyl-1-hydroxybutyl-ThPP + Enzyme N6-(lipoyl)lysine <=> [Dihydrolipoyllysine-residue (2-methylpropanoyl)transferase] S-(3-methylbutanoyl)dihydrolipoyllysine + Thiamin diphosphate (R07602, EC 1.2.4.4). Catalysed by 2-oxoisovalerate dehydrogenase E1 component subunit alpha: pdhA; 2-oxoisovalerate dehydrogenase E1 component subunit beta: C2L64_20325.
Step 3: [Dihydrolipoyllysine-residue (2-methylpropanoyl)transferase] S-(3-methylbutanoyl)dihydrolipoyllysine => 3-Methylbutanoyl-CoA + Enzyme N6-(dihydrolipoyl)lysine. 3-Methylbutanoyl-CoA + Enzyme N6-(dihydrolipoyl)lysine <=> CoA + [Dihydrolipoyllysine-residue (2-methylpropanoyl)transferase] S-(3-methylbutanoyl)dihydrolipoyllysine (R04097, EC 2.3.1.168). Catalysed by 2-oxoisovalerate dehydrogenase E2 component (dihydrolipoyl transacylase): C2L64_20330.
Step 4: Enzyme N6-(dihydrolipoyl)lysine => Enzyme N6-(lipoyl)lysine. Enzyme N6-(dihydrolipoyl)lysine + NAD+ <=> Enzyme N6-(lipoyl)lysine + NADH + H+ (R07618, EC 1.8.1.4). Catalysed by dihydrolipoyl dehydrogenase: lpdA (C2L64_05865), lpdA (C2L64_10035), C2L64_25155, lpdA (C2L64_29785).
Step 5: From the product of step 3: 3-Methylbutanoyl-CoA => 3-Methylcrotonyl-CoA. 3-Methylbutanoyl-CoA + FAD <=> 3-Methylcrotonyl-CoA + FADH2 (R04095, EC 1.3.8.4, 1.3.8.7). Catalysed by acyl-CoA dehydrogenase: C2L64_38450, C2L64_18745, C2L64_27865, C2L64_40690, C2L64_11340; isovaleryl-CoA dehydrogenase: C2L64_22450.
Step 6: 3-Methylcrotonyl-CoA => 3-Methylglutaconyl-CoA. ATP + 3-Methylcrotonyl-CoA + HCO3- <=> ADP + Orthophosphate + 3-Methylglutaconyl-CoA (R04138, EC 6.4.1.4). Catalysed by 3-methylcrotonyl-CoA carboxylase alpha subunit: C2L64_22465; 3-methylcrotonyl-CoA carboxylase beta subunit: C2L64_22455.
Step 7: 3-Methylglutaconyl-CoA <=> (S)-3-Hydroxy-3-methylglutaryl-CoA. (S)-3-Hydroxy-3-methylglutaryl-CoA <=> 3-Methylglutaconyl-CoA + H2O (R02085, EC 4.2.1.18). Catalysed by methylglutaconyl-CoA hydratase: C2L64_22460, C2L64_41605.
Step 8: (S)-3-Hydroxy-3-methylglutaryl-CoA => Acetoacetate. (S)-3-Hydroxy-3-methylglutaryl-CoA <=> Acetyl-CoA + Acetoacetate (R01360, EC 4.1.3.4). Catalysed by hydroxymethylglutaryl-CoA lyase: C2L64_32540, C2L64_36740, C2L64_43030, C2L64_22025, C2L64_01085, C2L64_35795, C2L64_21135.

Further reactions:
* (R)-Methylmalonyl-CoA <=> Succinyl-CoA (R00833, EC 5.4.99.2). Catalysed by methylmalonyl-CoA mutase: C2L64_39985; methylmalonyl-CoA mutase, N-terminal domain: C2L64_41920; methylmalonyl-CoA mutase, C-terminal domain: C2L64_41915.
* L-Leucine <=> 4-Methyl-2-oxopentanoate. L-Leucine + H2O + NAD+ <=> 4-Methyl-2-oxopentanoate + Ammonia + NADH + H+ (R01088, EC 1.4.1.9). Catalysed by leucine dehydrogenase: C2L64_19505.
* 3-Methyl-2-oxobutanoic acid + Thiamin diphosphate => 2-Methyl-1-hydroxypropyl-ThPP. 3-Methyl-2-oxobutanoic acid + Thiamin diphosphate <=> 2-Methyl-1-hydroxypropyl-ThPP + CO2 (R07599, EC 1.2.4.4). Catalysed by 2-oxoisovalerate dehydrogenase E1 component subunit alpha: pdhA; 2-oxoisovalerate dehydrogenase E1 component subunit beta: C2L64_20325.
* 2-Methyl-1-hydroxypropyl-ThPP + Enzyme N6-(lipoyl)lysine <=> [Dihydrolipoyllysine-residue (2-methylpropanoyl)transferase] S-(2-methylpropanoyl)dihydrolipoyllysine + Thiamin diphosphate (R07600, EC 1.2.4.4). Catalysed by 2-oxoisovalerate dehydrogenase E1 component subunit alpha: pdhA; 2-oxoisovalerate dehydrogenase E1 component subunit beta: C2L64_20325.
* (S)-3-Methyl-2-oxopentanoic acid + Thiamin diphosphate => 2-Methyl-1-hydroxybutyl-ThPP. (S)-3-Methyl-2-oxopentanoic acid + Thiamin diphosphate <=> 2-Methyl-1-hydroxybutyl-ThPP + CO2 (R07603, EC 1.2.4.4). Catalysed by 2-oxoisovalerate dehydrogenase E1 component subunit alpha: pdhA; 2-oxoisovalerate dehydrogenase E1 component subunit beta: C2L64_20325.
* Enzyme N6-(lipoyl)lysine + 2-Methyl-1-hydroxybutyl-ThPP => [Dihydrolipoyllysine-residue (2-methylpropanoyl)transferase] S-(2-methylbutanoyl)dihydrolipoyllysine + Thiamin diphosphate. 2-Methyl-1-hydroxybutyl-ThPP + Enzyme N6-(lipoyl)lysine <=> [Dihydrolipoyllysine-residue (2-methylpropanoyl)transferase] S-(2-methylbutanoyl)dihydrolipoyllysine + Thiamin diphosphate (R07604, EC 1.2.4.4). Catalysed by 2-oxoisovalerate dehydrogenase E1 component subunit alpha: pdhA; 2-oxoisovalerate dehydrogenase E1 component subunit beta: C2L64_20325.
* [Dihydrolipoyllysine-residue (2-methylpropanoyl)transferase] S-(2-methylbutanoyl)dihydrolipoyllysine => (S)-2-Methylbutanoyl-CoA + Enzyme N6-(dihydrolipoyl)lysine. (S)-2-Methylbutanoyl-CoA + Enzyme N6-(dihydrolipoyl)lysine <=> CoA + [Dihydrolipoyllysine-residue (2-methylpropanoyl)transferase] S-(2-methylbutanoyl)dihydrolipoyllysine (R03174, EC 2.3.1.168). Catalysed by 2-oxoisovalerate dehydrogenase E2 component (dihydrolipoyl transacylase): C2L64_20330.
* (S)-2-Methylbutanoyl-CoA => 2-Methylbut-2-enoyl-CoA. (S)-2-Methylbutanoyl-CoA + Acceptor <=> 2-Methylbut-2-enoyl-CoA + Reduced acceptor (R03172, EC 1.3.8.1, 1.3.8.7). Catalysed by butyryl-CoA dehydrogenase: C2L64_01140; acyl-CoA dehydrogenase: C2L64_38450, C2L64_18745, C2L64_27865, C2L64_40690, C2L64_11340.
* 2-Methylbut-2-enoyl-CoA => (2S,3S)-3-Hydroxy-2-methylbutanoyl-CoA. (2S,3S)-3-Hydroxy-2-methylbutanoyl-CoA <=> 2-Methylbut-2-enoyl-CoA + H2O (R04204, EC 4.2.1.17). Catalysed by enoyl-CoA hydratase: C2L64_16025, C2L64_51885.
* 2-Methylacetoacetyl-CoA => Propanoyl-CoA + Acetyl-CoA. Propanoyl-CoA + Acetyl-CoA <=> CoA + 2-Methylacetoacetyl-CoA (R00927, EC 2.3.1.16). Catalysed by acetyl-CoA acyltransferase: C2L64_02170.
* Acetyl-CoA <=> Acetoacetyl-CoA. 2 Acetyl-CoA <=> CoA + Acetoacetyl-CoA (R00238, EC 2.3.1.16, 2.3.1.9). Catalysed by acetyl-CoA C-acetyltransferase: C2L64_08990, C2L64_09025, C2L64_47575, C2L64_20010, C2L64_01150, C2L64_09955, C2L64_41855, C2L64_08690; acetyl-CoA acyltransferase: C2L64_02170.
* [Dihydrolipoyllysine-residue (2-methylpropanoyl)transferase] S-(2-methylpropanoyl)dihydrolipoyllysine => 2-Methylpropanoyl-CoA + Enzyme N6-(dihydrolipoyl)lysine. 2-Methylpropanoyl-CoA + Enzyme N6-(dihydrolipoyl)lysine <=> CoA + [Dihydrolipoyllysine-residue (2-methylpropanoyl)transferase] S-(2-methylpropanoyl)dihydrolipoyllysine (R02662, EC 2.3.1.168). Catalysed by 2-oxoisovalerate dehydrogenase E2 component (dihydrolipoyl transacylase): C2L64_20330.
* 2-Methylpropanoyl-CoA => 2-Methylprop-2-enoyl-CoA. 2-Methylpropanoyl-CoA + Acceptor <=> 2-Methylprop-2-enoyl-CoA + Reduced acceptor (R02661, EC 1.3.8.1, 1.3.8.7). Catalysed by butyryl-CoA dehydrogenase: C2L64_01140; acyl-CoA dehydrogenase: C2L64_38450, C2L64_18745, C2L64_27865, C2L64_40690, C2L64_11340.
* 2-Methylprop-2-enoyl-CoA => (S)-3-Hydroxyisobutyryl-CoA. 2-Methylprop-2-enoyl-CoA + H2O <=> (S)-3-Hydroxyisobutyryl-CoA (R04224, EC 4.2.1.17). Catalysed by enoyl-CoA hydratase: C2L64_16025, C2L64_51885.
* (S)-3-Hydroxyisobutyrate <=> (S)-Methylmalonate semialdehyde. (S)-3-Hydroxyisobutyrate + NAD+ <=> (S)-Methylmalonate semialdehyde + NADH + H+ (R05066, EC 1.1.1.31). Catalysed by 3-hydroxyisobutyrate dehydrogenase: mmsB (C2L64_28070), C2L64_40180, C2L64_40200.
* (S)-Methylmalonate semialdehyde => Methylmalonate. (S)-Methylmalonate semialdehyde + NAD+ + H2O <=> Methylmalonate + NADH + H+ (R03869, EC 1.2.1.3). Catalysed by aldehyde dehydrogenase (NAD+): C2L64_28275, C2L64_36850, C2L64_36935, C2L64_22095, C2L64_29005, C2L64_12210, C2L64_40195, C2L64_10855, C2L64_06900, C2L64_28370, C2L64_27945.
* 3-Methylcrotonyl-CoA <=> 3-Hydroxyisovaleryl-CoA. 3-Hydroxyisovaleryl-CoA <=> 3-Methylcrotonyl-CoA + H2O (R04137, EC 4.2.1.17). Catalysed by enoyl-CoA hydratase: C2L64_16025, C2L64_51885.
* Acetoacetate <=> Acetoacetyl-CoA. Succinyl-CoA + Acetoacetate <=> Succinate + Acetoacetyl-CoA (R00410, EC 2.8.3.5). Catalysed by 3-oxoacid CoA-transferase subunit A: C2L64_05305; 3-oxoacid CoA-transferase subunit B: C2L64_05310.
* Acetoacetate => Acetoacetyl-CoA. ATP + Acetoacetate + CoA <=> AMP + Diphosphate + Acetoacetyl-CoA (R01357, EC 6.2.1.16). Catalysed by acetoacetyl-CoA synthetase: C2L64_14175.
* L-Valine <=> 3-Methyl-2-oxobutanoic acid. L-Valine + 2-Oxoglutarate <=> 3-Methyl-2-oxobutanoic acid + L-Glutamate (R01214, EC 2.6.1.42). Catalysed by branched-chain amino acid aminotransferase: C2L64_02525.
* L-Valine <=> 3-Methyl-2-oxobutanoic acid. L-Valine + H2O + NAD+ <=> 3-Methyl-2-oxobutanoic acid + Ammonia + NADH + H+ (R01434, EC 1.4.1.9). Catalysed by leucine dehydrogenase: C2L64_19505.
* 2-Methyl-3-oxopropanoate => Propanoyl-CoA. 2-Methyl-3-oxopropanoate + CoA + NAD+ <=> Propanoyl-CoA + CO2 + NADH + H+ (R00922, EC 1.2.1.27). Catalysed by malonate-semialdehyde dehydrogenase (acetylating) / methylmalonate-semialdehyde dehydrogenase: mmsA (C2L64_28075), mmsA (C2L64_41130), mmsA (C2L64_18035), mmsA (C2L64_41745).
* L-Isoleucine <=> (S)-3-Methyl-2-oxopentanoic acid. L-Isoleucine + 2-Oxoglutarate <=> (S)-3-Methyl-2-oxopentanoic acid + L-Glutamate (R02199, EC 2.6.1.42). Catalysed by branched-chain amino acid aminotransferase: C2L64_02525.
* L-3-Aminoisobutanoate <=> (S)-Methylmalonate semialdehyde. L-Alanine + (S)-Methylmalonate semialdehyde <=> Pyruvate + L-3-Aminoisobutanoate (R04187, EC 2.6.1.18). Catalysed by beta-alanine--pyruvate transaminase: C2L64_19840.

Name of this pathway: Valine, leucine and isoleucine degradation - Paraburkholderia hospita
KEGG pathway phs00280
Class: Metabolism > Amino acid metabolism

Modules complete in this genome:
* Leucine degradation, leucine => acetoacetate + acetyl-CoA (M00036)
